A KEGG organism pathway
Organism: Flagellatimonas centrodinii (Prokaryotes > Bacteria > other Gammaproteobacteria > Flagellatimonas)
Derived from the reference map by orthology, which does not show that the pathway is active here.

[Reaction sequence 1]
1) Oxaloacetate => Phosphoenolpyruvate. ATP + Oxaloacetate <=> ADP + Phosphoenolpyruvate + CO2 (R00341, EC 4.1.1.49). Catalysed by phosphoenolpyruvate carboxykinase (ATP): JN531_000875.
2) Phosphoenolpyruvate <=> 2-Phospho-D-glycerate. 2-Phospho-D-glycerate <=> Phosphoenolpyruvate + H2O (R00658, EC 4.2.1.11). Catalysed by enolase 1/2/3: eno (JN531_013630).
3) 2-Phospho-D-glycerate <=> 3-Phospho-D-glycerate (R01518, EC 5.4.2.11). Catalysed by 2,3-bisphosphoglycerate-dependent phosphoglycerate mutase: gpmA (JN531_002540).
4) 3-Phospho-D-glycerate <=> 3-Phospho-D-glyceroyl phosphate. ATP + 3-Phospho-D-glycerate <=> ADP + 3-Phospho-D-glyceroyl phosphate (R01512, EC 2.7.2.3). Catalysed by phosphoglycerate kinase: JN531_002260.
5) 3-Phospho-D-glyceroyl phosphate <=> D-Glyceraldehyde 3-phosphate. D-Glyceraldehyde 3-phosphate + Orthophosphate + NAD+ <=> 3-Phospho-D-glyceroyl phosphate + NADH + H+ (R01061, EC 1.2.1.12). Catalysed by glyceraldehyde 3-phosphate dehydrogenase (phosphorylating): gap (JN531_002265).
6) D-Glyceraldehyde 3-phosphate <=> Glycerone phosphate (R01015, EC 5.3.1.1). Catalysed by triosephosphate isomerase (TIM): tpiA (JN531_012025).
7) Glycerone phosphate + D-Glyceraldehyde 3-phosphate <=> D-Fructose 1,6-bisphosphate. D-Fructose 1,6-bisphosphate <=> Glycerone phosphate + D-Glyceraldehyde 3-phosphate (R01068, EC 4.1.2.13). Catalysed by fructose-bisphosphate aldolase, class I: JN531_013490.
8) D-Fructose 1,6-bisphosphate => D-Fructose 6-phosphate. D-Fructose 1,6-bisphosphate + H2O <=> D-Fructose 6-phosphate + Orthophosphate (R00762, EC 3.1.3.11). Catalysed by fructose-1,6-bisphosphatase I: JN531_005255.

[Reaction sequence 2]
1) Pyruvate + Thiamin diphosphate => 2-(alpha-Hydroxyethyl)thiamine diphosphate. Pyruvate + Thiamin diphosphate <=> 2-(alpha-Hydroxyethyl)thiamine diphosphate + CO2 (R00014, EC 1.2.4.1). Catalysed by pyruvate dehydrogenase E1 component: aceE (JN531_008060).
2) 2-(alpha-Hydroxyethyl)thiamine diphosphate + Enzyme N6-(lipoyl)lysine <=> [Dihydrolipoyllysine-residue acetyltransferase] S-acetyldihydrolipoyllysine + Thiamin diphosphate (R03270, EC 1.2.4.1). Catalysed by pyruvate dehydrogenase E1 component: aceE.
3) [Dihydrolipoyllysine-residue acetyltransferase] S-acetyldihydrolipoyllysine <=> Acetyl-CoA + Enzyme N6-(dihydrolipoyl)lysine. Acetyl-CoA + Enzyme N6-(dihydrolipoyl)lysine <=> CoA + [Dihydrolipoyllysine-residue acetyltransferase] S-acetyldihydrolipoyllysine (R02569, EC 2.3.1.12). Catalysed by pyruvate dehydrogenase E2 component (dihydrolipoyllysine-residue acetyltransferase): aceF (JN531_008065).
- Alternative to steps 1-3: Pyruvate => Acetyl-CoA. Pyruvate + CoA + NAD+ <=> Acetyl-CoA + CO2 + NADH + H+ (R00209, EC 1.2.1.104). Catalysed by pyruvate dehydrogenase E1 component: aceE; dihydrolipoyl dehydrogenase: lpdA (JN531_015460); pyruvate dehydrogenase E2 component (dihydrolipoyllysine-residue acetyltransferase): aceF.
4) Enzyme N6-(dihydrolipoyl)lysine <=> Enzyme N6-(lipoyl)lysine. Enzyme N6-(dihydrolipoyl)lysine + NAD+ <=> Enzyme N6-(lipoyl)lysine + NADH + H+ (R07618, EC 1.8.1.4). Catalysed by dihydrolipoyl dehydrogenase: lpdA.

[Reaction sequence 3 (genes listed for only part of it)]
1) alpha-D-Glucose => alpha-D-Glucose 6-phosphate. Reaction R01786 or R02189 or R09085. No gene is listed for this step.
2) alpha-D-Glucose 6-phosphate <=> D-Fructose 6-phosphate (R13199, EC 5.3.1.9). Catalysed by glucose-6-phosphate isomerase: pgi (JN531_011525).
3) D-Fructose 6-phosphate => D-Fructose 1,6-bisphosphate. Reaction R00756 or R05805. No gene is listed for this step.
4) D-Fructose 1,6-bisphosphate <=> Glycerone phosphate + D-Glyceraldehyde 3-phosphate. Reaction R01068 (JN531_013490), as in step 7 of reaction sequence 1.
5) Glycerone phosphate <=> D-Glyceraldehyde 3-phosphate. Reaction R01015 (tpiA), as in step 6 of reaction sequence 1.
6) D-Glyceraldehyde 3-phosphate <=> 3-Phospho-D-glyceroyl phosphate. Reaction R01061 (gap), as in step 5 of reaction sequence 1.
7) 3-Phospho-D-glyceroyl phosphate <=> 3-Phospho-D-glycerate. Reaction R01512 (JN531_002260), as in step 4 of reaction sequence 1.
8) 3-Phospho-D-glycerate <=> 2-Phospho-D-glycerate. Reaction R01518 (gpmA), as in step 3 of reaction sequence 1.
9) 2-Phospho-D-glycerate <=> Phosphoenolpyruvate. Reaction R00658 (eno), as in step 2 of reaction sequence 1.
10) Phosphoenolpyruvate => Pyruvate. ATP + Pyruvate <=> ADP + Phosphoenolpyruvate (R00200, EC 2.7.1.40). Catalysed by pyruvate kinase: pyk (JN531_007430).

[Further reactions]
- alpha-D-Glucose 6-phosphate <=> beta-D-Glucose 6-phosphate (R02739, EC 5.3.1.9). Catalysed by glucose-6-phosphate isomerase: pgi.
- alpha-D-Glucose 6-phosphate <=> beta-D-Fructose 6-phosphate (R02740, EC 5.3.1.9). Catalysed by glucose-6-phosphate isomerase: pgi.
- Pyruvate <=> Phosphoenolpyruvate. ATP + Pyruvate + H2O <=> AMP + Phosphoenolpyruvate + Orthophosphate (R00199, EC 2.7.9.2). Catalysed by pyruvate, water dikinase: ppsA (JN531_011920).
- Acetate => Acetyl-CoA. ATP + Acetate + CoA <=> AMP + Diphosphate + Acetyl-CoA (R00235, EC 6.2.1.1). Catalysed by acetyl-CoA synthetase: acs (JN531_002240).
- Acetaldehyde <=> Acetate. Acetaldehyde + NAD+ + H2O <=> Acetate + NADH + H+ (R00710, EC 1.2.1.3). Catalysed by aldehyde dehydrogenase (NAD+): JN531_004910, JN531_006230, JN531_007645, JN531_008650.
- Ethanol <=> Acetaldehyde. Ethanol + NADP+ <=> Acetaldehyde + NADPH + H+ (R00746, EC 1.1.1.2). Catalysed by alcohol/geraniol dehydrogenase (NADP+): JN531_007980.
- Ethanol <=> Acetaldehyde. Ethanol + NAD+ <=> Acetaldehyde + NADH + H+ (R00754, EC 1.1.1.1). Catalysed by S-(hydroxymethyl)glutathione dehydrogenase / alcohol dehydrogenase: JN531_016115.
- D-Glucose 1-phosphate <=> alpha-D-Glucose 6-phosphate (R00959, EC 5.4.2.2). Catalysed by phosphoglucomutase: JN531_011935.

The pathway described above: Glycolysis / Gluconeogenesis - Flagellatimonas centrodinii
KEGG pathway fce00010
Class: Metabolism > Carbohydrate metabolism

[Modules complete in this genome]
- Glycolysis, core module involving three-carbon compounds (M00002)
- Gluconeogenesis, oxaloacetate => fructose-6P (M00003)
- Pyruvate oxidation, pyruvate => acetyl-CoA (M00307)
